Organism: Natrinema hispanicum. Proteins placed by automatic annotation (unreviewed entries).

Sub-pathway: (S)-malate from fumarate
Step 1 of 1: fumarate hydratase (EC 4.2.1.2). Genes: fumC (SAMN04488694_11345, A0A1I0HBL7)
  (S)-malate = fumarate + H2O [RHEA:12460]

Sub-pathway: isocitrate from oxaloacetate
Step 1 of 2: citrate synthase (unknown stereospecificity) (EC 2.3.3.16); citrate (Si)-synthase (EC 2.3.3.1). Genes: SAMN04488694_102231 (A0A1G6I3T1)
  oxaloacetate + acetyl-CoA + H2O = citrate + CoA + H(+) [RHEA:16845]

Sub-pathway: succinate from succinyl-CoA (ligase route)
Step 1 of 1: succinate--CoA ligase (ADP-forming) (EC 6.2.1.5); succinate--CoA ligase (GDP-forming) (EC 6.2.1.4). Genes: sucC (SAMN04488694_105232, A0A1G6X483), sucD (SAMN04488694_105231, A0A1I0DN09)
  succinate + ATP + CoA = succinyl-CoA + ADP + phosphate [RHEA:17661]
  GTP + succinate + CoA = succinyl-CoA + GDP + phosphate [RHEA:22120]

Pathway: tricarboxylic acid cycle (carbohydrate metabolism) in Natrinema hispanicum.
